Pathway: Glycine, serine and threonine metabolism - Aggregatibacter sp. oral taxon 513
KEGG pathway agj00260
Organism: Aggregatibacter sp. oral taxon 513 (Prokaryotes > Bacteria > other Gammaproteobacteria > Aggregatibacter)
Projected from a reference pathway through KEGG orthologs, so not all of it need apply to this organism.
Class: Metabolism > Amino acid metabolism

## Threonine biosynthesis, aspartate => homoserine => threonine (module M00018, complete in this genome)
Step 1: L-Aspartate => 4-Phospho-L-aspartate. ATP + L-Aspartate <=> ADP + 4-Phospho-L-aspartate (R00480, EC 2.7.2.4). Catalysed by aspartate kinase: lysC (J5A60_06775); bifunctional aspartokinase / homoserine dehydrogenase 1: thrA (J5A60_02180).
Step 2: 4-Phospho-L-aspartate => L-Aspartate 4-semialdehyde. L-Aspartate 4-semialdehyde + Orthophosphate + NADP+ <=> 4-Phospho-L-aspartate + NADPH + H+ (R02291, EC 1.2.1.11). Catalysed by aspartate-semialdehyde dehydrogenase: asd (J5A60_08170).
Step 3: L-Aspartate 4-semialdehyde <=> L-Homoserine. L-Homoserine + NAD+ <=> L-Aspartate 4-semialdehyde + NADH + H+ (R01773, EC 1.1.1.3). Catalysed by bifunctional aspartokinase / homoserine dehydrogenase 1: thrA. Alternatively: L-Homoserine + NADP+ <=> L-Aspartate 4-semialdehyde + NADPH + H+ (R01775, EC 1.1.1.3). Catalysed by bifunctional aspartokinase / homoserine dehydrogenase 1: thrA.
Step 4: L-Homoserine => O-Phospho-L-homoserine. ATP + L-Homoserine <=> ADP + O-Phospho-L-homoserine (R01771, EC 2.7.1.39). Catalysed by homoserine kinase: thrB (J5A60_02175).
Step 5: O-Phospho-L-homoserine => L-Threonine. O-Phospho-L-homoserine + H2O <=> L-Threonine + Orthophosphate (R01466, EC 4.2.3.1). Catalysed by threonine synthase: thrC (J5A60_02170).

## Serine biosynthesis, glycerate-3P => serine (module M00020, complete in this genome)
Step 1: 3-Phospho-D-glycerate <=> 3-Phosphonooxypyruvate. 3-Phospho-D-glycerate + NAD+ <=> 3-Phosphonooxypyruvate + NADH + H+ (R01513, EC 1.1.1.95). Catalysed by D-3-phosphoglycerate dehydrogenase / 2-oxoglutarate reductase: serA (J5A60_07310).
Step 2: 3-Phosphonooxypyruvate <=> O-Phospho-L-serine. O-Phospho-L-serine + 2-Oxoglutarate <=> 3-Phosphonooxypyruvate + L-Glutamate (R04173, EC 2.6.1.52). Catalysed by phosphoserine aminotransferase: serC (J5A60_06315).
Step 3: O-Phospho-L-serine => L-Serine. O-Phospho-L-serine + H2O <=> L-Serine + Orthophosphate (R00582, EC 3.1.3.3). Catalysed by phosphoserine phosphatase: serB (J5A60_07455).

## Further reactions
- Glycine <=> L-Serine. 5,10-Methylenetetrahydrofolate + Glycine + H2O <=> Tetrahydrofolate + L-Serine (R00945, EC 2.1.2.1). Catalysed by glycine hydroxymethyltransferase: J5A60_06445.
- L-Serine => Pyruvate. L-Serine <=> Pyruvate + Ammonia (R00220, EC 4.3.1.19). Catalysed by threonine dehydratase: ilvA (J5A60_01035).
- Dihydrolipoylprotein => Lipoylprotein. Dihydrolipoylprotein + NAD+ <=> Lipoylprotein + NADH + H+ (R03815, EC 1.8.1.4). Catalysed by dihydrolipoyl dehydrogenase: lpdA (J5A60_04035).
- L-Allothreonine => L-2-Amino-3-oxobutanoic acid. L-Allothreonine + NADP+ <=> L-2-Amino-3-oxobutanoic acid + NADPH + H+ (R10851, EC 1.1.1.381). Catalysed by 3-hydroxy acid dehydrogenase / malonic semialdehyde reductase: J5A60_04880.
- L-Threonine => 2-Oxobutanoate. L-Threonine <=> 2-Oxobutanoate + Ammonia (R00996, EC 4.3.1.19). Catalysed by threonine dehydratase: ilvA.
- L-Serine => Phosphatidylserine. CDP-diacylglycerol + L-Serine <=> CMP + Phosphatidylserine (R01800, EC 2.7.8.8). Catalysed by CDP-diacylglycerol---serine O-phosphatidyltransferase: pssA (J5A60_01105).
- L-Serine => L-Tryptophan. L-Serine + Indoleglycerol phosphate <=> L-Tryptophan + D-Glyceraldehyde 3-phosphate + H2O (R02722, EC 4.2.1.20). Catalysed by tryptophan synthase alpha chain: trpA (J5A60_04890); tryptophan synthase beta chain: trpB (J5A60_04885).
- D-Glycerate <=> Hydroxypyruvate. D-Glycerate + NAD+ <=> Hydroxypyruvate + NADH + H+ (R01388, EC 1.1.1.29). Catalysed by glycerate dehydrogenase: J5A60_04060.
- 2-Phospho-D-glycerate <=> 3-Phospho-D-glycerate (R01518, EC 5.4.2.11). Catalysed by 2,3-bisphosphoglycerate-dependent phosphoglycerate mutase: J5A60_00440.

## Modules complete in this genome
- Serine biosynthesis, glycerate-3P => serine (M00020)
- Threonine biosynthesis, aspartate => homoserine => threonine (M00018)
